Path2Models BMID000000142614: Sulfur metabolism
Organism: Cryptococcus gattii serotype B (strain WM276 / ATCC MYA-4071)
10 reactions and 8 genes.
The model assigns no subsystems; reactions are grouped by the KEGG pathway of their KEGG reaction, so a group may be only a fragment of its pathway. Arrows are two-way because the pipeline did not curate directions.

- acetate + L-cysteine zwitterion ⇌ O-acetyl-L-serine zwitterion + hydrogen sulfide in the intracellular. O3-acetyl-L-serine:hydrogen-sulfide 2-amino-2-carboxyethyltransferase (EC 2.5.1.47, 2.5.1.49, 2.5.1.65, 4.2.99.8), encoded by CGB_D1110W or CGB_L3200W. KEGG R00897.
- 3 H2O + 3 NADP(+) + hydrogen sulfide ⇌ 3 H(+) + 3 NADPH + HSO(3)(-) in the intracellular. hydrogen-sulfide:NADP+ oxidoreductase (EC 1.8.1.2, 1.8.2.2), encoded by CGB_D1520C or CGB_G1070C. KEGG R00858.
- H(+) + thioredoxin disulfide + adenosine 3',5'-bisphosphate + HSO(3)(-) ⇌ thioredoxin + 3'-phosphoadenosine-5'-phosphosulfate in the intracellular. adenosine 3',5'-bisphosphate,sulfite:oxidized-thioredoxin oxidoreductase (3'-phosphoadenosine-5'-phosphosulfate -forming) (EC 1.8.4.8), encoded by CGB_A2260W. KEGG R02021.
- H(+) + 3'-phosphoadenosine-5'-phosphosulfate + ADP ⇌ adenosine 5'-phosphosulfate + ATP in the intracellular. ATP:adenylylsulfate 3'-phosphotransferase (EC 2.7.1.25), encoded by CGB_E4380C or CGB_B3710W. KEGG R00509.
- H(+) + ATP + sulfate ⇌ diphosphate(3-) + adenosine 5'-phosphosulfate in the intracellular. ATP:sulfate adenylyltransferase (EC 2.7.7.4), encoded by CGB_H4470C. KEGG R00529.
- H2O + 3'-phosphoadenosine-5'-phosphosulfate ⇌ adenosine 5'-phosphosulfate + phosphate in the intracellular. 3'-Phospho-5'-adenylyl sulfate 3'-phosphohydrolase (EC 3.1.3.7), encoded by CGB_B3710W or CGB_E4380C. KEGG R00508.
- H(+) + sulfate + ADP ⇌ adenosine 5'-phosphosulfate + phosphate in the intracellular. ADP:sulfate adenylyltransferase (EC 2.7.7.5), encoded by CGB_H4470C. KEGG R00530.
- H2O + adenosine 5'-phosphosulfate ⇌ 2 H(+) + AMP + sulfate in the intracellular. Adenylylsulfate sulfohydrolase (EC 3.6.2.1), encoded by CGB_H4470C. KEGG R00531.
- 8 H(+) + 3 reduced ferredoxin + HSO(3)(-) ⇌ 3 oxidized ferredoxin + 3 H2O + hydrogen sulfide in the intracellular. Hydrogen-sulfide:ferredoxin oxidoreductase (EC 1.8.7.1), encoded by CGB_D1520C or CGB_G1070C. KEGG R00859.
- 3 H2O + hydrogen sulfide + an oxidized electron acceptor ⇌ 6 H(+) + AH2 + HSO(3)(-) in the intracellular. hydrogen-sulfide:acceptor oxidoreductase (EC 1.8.99.1), encoded by CGB_D1520C or CGB_G1070C. KEGG R00861.